CTP biosynthesis via de novo pathway in Pasteurella testudinis DSM 23072

Class: Pyrimidine metabolism. Proteins placed by automatic annotation (unreviewed entries).

Sub-pathway: UDP from UMP (UMPK route)
Step 1 of 1: UMP kinase (EC 2.7.4.22). Genes: pyrH (SAMN05660772_00004, A0A1W1UB57)
  UMP + ATP = UDP + ADP [RHEA:24400]

Sub-pathway: CTP from UDP
Step 2 of 2: CTP synthase (glutamine hydrolyzing) (EC 6.3.4.2). Genes: pyrG (SAMN05660772_02258, A0A1W1UQ85)
  UTP + L-glutamine + ATP + H2O = CTP + L-glutamate + ADP + phosphate + 2 H(+) [RHEA:26426]
  UTP + NH4(+) + ATP = CTP + ADP + phosphate + 2 H(+) [RHEA:16597]
  L-glutamine + H2O = L-glutamate + NH4(+) [RHEA:15889]
